Wnt signaling pathway - Neogale vison (American mink)
KEGG pathway nvs04310
Organism: Neogale vison (American mink) (Eukaryotes > Animals > Mammals > Carnivora)
Derived from the reference map by orthology, which does not show that the pathway is active here.
Class: Environmental Information Processing > Signal transduction

Wnt proteins are secreted morphogens that are required for basic developmental processes, such as cell-fate specification, progenitor-cell proliferation and the control of asymmetric cell division, in many different species and organs. There are at least three different Wnt pathways: the canonical pathway, the planar cell polarity (PCP) pathway and the Wnt/Ca2+ pathway. In the canonical Wnt pathway, the major effect of Wnt ligand binding to its receptor is the stabilization of cytoplasmic beta-catenin through inhibition of the bea-catenin degradation complex. Beta-catenin is then free to enter the nucleus and activate Wnt-regulated genes through its interaction with TCF (T-cell factor) family transcription factors and concomitant recruitment of coactivators. Planar cell polarity (PCP) signaling leads to the activation of the small GTPases RHOA (RAS homologue gene-family member A) and RAC1, which activate the stress kinase JNK (Jun N-terminal kinase) and ROCK (RHO-associated coiled-coil-containing protein kinase 1) and leads to remodelling of the cytoskeleton and changes in cell adhesion and motility. WNT-Ca2+ signalling is mediated through G proteins and phospholipases and leads to transient increases in cytoplasmic free calcium that subsequently activate the kinase PKC (protein kinase C) and CAMKII (calcium calmodulin mediated kinase II) and the phosphatase calcineurin.

Interactions and regulation (reference wiring, genes placed by orthology):
- Key: -> activation, -| inhibition, => induced expression, =| repressed expression, --- binding, -+- dissociation, ..> indirect effect, -/- lost interaction, ... state change.
- RSPO1 group (RSPO1, RSPO2, RSPO3, RSPO4) is linked to LGR4/LGR5/LGR6 (relation type not given)
- RSPO1 group -| RNF43; ZNRF3
- ZNRF3 -| FZD2 group (FZD2, FZD3, FZD4, FZD8, FZD5, FZD6, FZD7, FZD1, FZD9, FZD10)
- FZD2 group ..> DVL1/DVL2/DVL3
- DVL1/DVL2/DVL3 -| GSK3B
- DVL1/DVL2/DVL3 --- CSNK2A2 group (CSNK2A2, CSNK2A1, CSNK2B, 122894389 [CSNK2B])
- GSK3B --- FRAT1/FRAT2
- GSK3B -| CTNNB1 (phosphorylation)
- FRAT1/FRAT2 --- DVL1/DVL2/DVL3
- CTNNB1 -> TCF7 group (TCF7, TCF7L1, TCF7L2, LEF1)
- TCF7 group => MYC; JUN; FOSL1; CCND1/CCND2/CCND3; PPARD; MMP7
- RNF43 -| FZD2 group
- PORCN -> WNT2B group (WNT2B, WNT2, WNT3, WNT3A, WNT4, WNT5B, WNT5A, WNT6, WNT7B, WNT7A, WNT9B, WNT9A, WNT10B, WNT10A, WNT11, WNT16, WNT1)
- WNT2B group -> FZD2 group; LRP6/LRP5
- LRP6/LRP5 --- FZD2 group
- CER1 -| WNT2B group
- NOTUM -| WNT2B group
- SFRP1 group (SFRP1, SFRP2, FRZB, SFRP4) -| WNT2B group; FZD2 group
- CXXC4 -| DVL1/DVL2/DVL3
- PRKACB/PRKACA --- PSEN1
- PRKACB/PRKACA -| GSK3B
- PRKACB/PRKACA phosphorylates CTNNB1
- PSEN1 -> CTNNB1
- CSNK1A1 --- AXIN1/AXIN2; CTNNB1
- AXIN1/AXIN2 --- 122892502 [CSNK1E]; DVL1/DVL2/DVL3; GSK3B; APC2/APC; CTNNB1
- APC2/APC --- CTNNB1; DVL1/DVL2/DVL3
- LZTS2 -| CTNNB1
- MAP3K7 phosphorylates NLK
- NLK -| TCF7 group (phosphorylation)
- CHD8 -| CTNNB1
- RUVBL1 --- TCF7 group; CTNNB1
- SMAD4 -> TCF7 group
- EP300/CREBBP --- TCF7 group
- WIF1 -| WNT2B group
- DKK2/DKK1/DKK4 -| LRP6/LRP5
- SOST -| LRP6/LRP5
- BAMBI -> LRP6/LRP5; FZD2 group (binding/association)
- BAMBI -> DVL1/DVL2/DVL3
- APCDD1/APCDD1L -| WNT2B group; LRP6/LRP5
- NKD1 -> DVL1/DVL2/DVL3
- NKD1 -| DVL1/DVL2/DVL3
- DVL1/DVL2/DVL3 ..> RAC1/RAC2/RAC3
- DVL1/DVL2/DVL3 --- VANGL1/VANGL2; PRICKLE1 group (PRICKLE1, PRICKLE3, PRICKLE4, PRICKLE2)
- PRICKLE1 group --- VANGL1/VANGL2
- RAC1/RAC2/RAC3 -> MAPK10/MAPK8/MAPK9
- SENP2 -| DVL1/DVL2/DVL3
- TP53 ..> SIAH1/122896374 [SIAH1]
- SIAH1/122896374 [SIAH1] --- 122913301 [CACYBP]; CTNNB1
- 122913301 [CACYBP] --- SKP1 group (SKP1, 122900565 [SKP1], 122901954 [SKP1], 122904378 [SKP1], 122916724 [SKP1])
- SKP1 group --- TBL1X/TBL1XR1
- TBL1X/TBL1XR1 --- APC2/APC
- TBL1X/TBL1XR1 ubiquitinates CTNNB1
- APC2/APC --- SKP1 group
- FBXW11/BTRC ubiquitinates CTNNB1
- FBXW11/BTRC --- SKP1 group
- SKP1 group --- CUL1
- CUL1 --- RBX1/122902420 [RBX1]
- CTNNBIP1 -| CTNNB1
- MCC -| CCAR2
- CCAR2 -| SIRT1
- SIRT1 -| CTNNB1
- SOX17 -| TCF7 group
- CTBP2/CTBP1 -| TCF7 group
- TLE3 group (TLE3, TLE2, TLE6, TLE7, TLE1, TLE4) -| TCF7 group
- CTNND2 -| TCF7 group
- RHOA ..> MAPK10/MAPK8/MAPK9
- RHOA -+- DAAM1/DAAM2
- RHOA -> ROCK2
- DAAM1/DAAM2 --- DVL1/DVL2/DVL3
- WNT11 -> FZD2 group
- FZD2 group --- GPC4; ROR1/ROR2; RYK
- INVS --- DVL1/DVL2/DVL3
- WNT5B/WNT5A -> FZD2 group
- FZD2 group ..> PLCB3/PLCB1/PLCB4
- PLCB3/PLCB1/PLCB4 is linked to CAMK2D group (CAMK2D, CAMK2A, CAMK2G, CAMK2B), PPP3CA group (PPP3CA, PPP3CC, PPP3CB, PPP3R2) and PRKCA/PRKCB/PRKCG via Calcium cation
- PPP3CA group dephosphorylates NFATC1 group (NFATC1, NFATC2, NFATC3, NFATC4)

Genes:
- PORCN (122897028): protein-serine O-palmitoleoyltransferase porcupine isoform X1 [K00181; EC 2.3.1.250]
- WNT2B (122900330): wingless-type MMTV integration site family, member 2 [K00182]
- WNT2 (122905010): wingless-type MMTV integration site family, member 2 [K00182]
- WNT3 (122906111): wingless-type MMTV integration site family, member 3 [K00312]
- WNT3A (122915172): wingless-type MMTV integration site family, member 3 [K00312]
- WNT4 (122899549): wingless-type MMTV integration site family, member 4 [K00408]
- WNT5B (122892672): wingless-type MMTV integration site family, member 5 [K00444]
- WNT5A (122909332): wingless-type MMTV integration site family, member 5 [K00444]
- WNT6 (122901741): wingless-type MMTV integration site family, member 6 [K00445]
- WNT7B (122891888): wingless-type MMTV integration site family, member 7 [K00572]
- WNT7A (122909162): wingless-type MMTV integration site family, member 7 [K00572]
- WNT9B (122907313): wingless-type MMTV integration site family, member 9 [K01064]
- WNT9A (122915177): wingless-type MMTV integration site family, member 9 [K01064]
- WNT10B (122891306): wingless-type MMTV integration site family, member 10 [K01357]
- WNT10A (122902316): wingless-type MMTV integration site family, member 10 [K01357]
- WNT11 (122912568): wingless-type MMTV integration site family, member 11 [K01384]
- MMP7 (122913966): matrilysin [K01397; EC 3.4.24.23]
- WNT16 (122905021): wingless-type MMTV integration site family, member 16 [K01558]
- CER1 (122916944): cerberus 1 [K01645]
- WIF1 (122892157): WNT inhibitory factor 1 [K01691]
- APC2 (122909947): adenomatous polyposis coli protein 2 isoform X1 [K02085]
- APC (122916772): adenomatous polyposis coli protein isoform X1 [K02085]
- CTNNB1 (122908975): catenin beta-1 [K02105]
- AXIN1 (122896100): axin 1 [K02157]
- DKK2 (122889297): dickkopf 1/2/4 [K02165]
- DKK1 (122898892): dickkopf 1/2/4 [K02165]
- DKK4 (122919250): dickkopf 1/2/4 [K02165]
- SFRP1 (122889865): secreted frizzled-related protein 1 [K02166]
- SFRP2 (122890503): secreted frizzled-related protein 2 [K02176]
- SFRP4 (122904690): secreted frizzled-related protein 4 [K02185]
- FZD2 (122906136): frizzled 2 [K02235]
- FZD3 (122889673): frizzled 3 [K02329]
- DVL1 (122899331): segment polarity protein dishevelled [K02353]
- DVL2 (122906684): segment polarity protein dishevelled [K02353]
- DVL3 (122908751): segment polarity protein dishevelled [K02353]
- FZD4 (122912512): frizzled 4 [K02354]
- FZD8 (122892086): frizzled 5/8 [K02375]
- FZD5 (122902247): frizzled 5/8 [K02375]
- FZD6 (122904381): frizzled 6 [K02376]
- FZD7 (122902199): frizzled 1/7 [K02432]
- FZD1 (122904799): frizzled 1/7 [K02432]
- TCF7 (122891699): transcription factor 7 isoform X1 [K02620]
- PRKCA (122906063): protein kinase C alpha type [K02677; EC 2.7.11.13]
- FZD9 (122895396): frizzled 9/10 [K02842]
- FZD10 (122901982): frizzled 9/10 [K02842]
- LRP6 (122891913): low-density lipoprotein receptor-related protein 6 [K03068]
- LRP5 (122913722): low-density lipoprotein receptor-related protein 5 [K03068]
- FRAT1 (122898988): frequently rearranged in advanced T-cell lymphomas 1 [K03069]
- GSK3B (122908538): glycogen synthase kinase-3 beta isoform X1 [K03083; EC 2.7.11.26]
- SKP1 (122891690): S-phase kinase-associated protein 1 [K03094]
- 122900565: S-phase kinase-associated protein 1-like [K03094]
- 122901954: S-phase kinase-associated protein 1-like [K03094]
- 122904378: S-phase kinase-associated protein 1-like [K03094]
- 122916724: S-phase kinase-associated protein 1-like [K03094]
- FRAT2 (122900976): frequently rearranged in advanced T-cell lymphomas 2 [K03096]
- CSNK2A2 (122911399): casein kinase II subunit alpha' [K03097; EC 2.7.11.1]
- CSNK2A1 (122916185): casein kinase II subunit alpha [K03097; EC 2.7.11.1]
- 122894389: casein kinase II subunit beta-like [K03115]
- CSNK2B (122911611): casein kinase II subunit beta isoform X1 [K03115]
- WNT1 (122891308): wingless-type MMTV integration site family, member 1 [K03209]
- NKD1 (122911462): naked cuticle [K03213]
- CXXC4 (122889315): CXXC-type zinc finger protein 4 isoform X1 [K03344]
- SENP2 (122908774): sentrin-specific protease 2 isoform X1 [K03345; EC 3.4.22.68]
- CUL1 (122905176): cullin-1 [K03347]
- FBXW11 (122892891): F-box/WD repeat-containing protein 11 isoform X1 [K03362]
- BTRC (122901034): F-box/WD repeat-containing protein 1A isoform X1 [K03362]
- RBX1 (122892604): E3 ubiquitin-protein ligase RBX1 [K03868; EC 2.3.2.32]
- 122902420: E3 ubiquitin-protein ligase RBX1-like [K03868; EC 2.3.2.32]
- LGR5 (122891717): leucine-rich repeat-containing G protein-coupled receptor 5 [K04308]
- LGR4 (122912799): leucine-rich repeat-containing G protein-coupled receptor 4 [K04309]
- PRKACB (122900129): cAMP-dependent protein kinase catalytic subunit beta isoform X1 [K04345; EC 2.7.11.11]
- PRKACA (122909651): cAMP-dependent protein kinase catalytic subunit alpha [K04345; EC 2.7.11.11]
- PPP3CA (122889339): serine/threonine-protein phosphatase 2B catalytic subunit alpha isoform isoform X1 [K04348; EC 3.1.3.16]
- PPP3CC (122889778): serine/threonine-protein phosphatase 2B catalytic subunit gamma isoform isoform X1 [K04348; EC 3.1.3.16]
- PPP3CB (122900795): serine/threonine-protein phosphatase 2B catalytic subunit beta isoform isoform X1 [K04348; EC 3.1.3.16]
- MYC (122904298): myc proto-oncogene protein [K04377]
- AXIN2 (122906060): axin-2 isoform X1 [K04385]
- RAC1 (122895963): ras-related C3 botulinum toxin substrate 1 isoform X1 [K04392]
- MAP3K7 (122904521): mitogen-activated protein kinase kinase kinase 7 isoform X1 [K04427; EC 2.7.11.25]
- MAPK10 (122889452): mitogen-activated protein kinase 10 isoform X1 [K04440; EC 2.7.11.24]
- MAPK8 (122900866): mitogen-activated protein kinase 8 isoform X1 [K04440; EC 2.7.11.24]
- MAPK9 (122915651): mitogen-activated protein kinase 9 isoform X1 [K04440; EC 2.7.11.24]
- NFATC1 (122902796): nuclear factor of activated T-cells, cytoplasmic 1 isoform X1 [K04446]
- JUN (122900023): transcription factor AP-1 [K04448]
- TP53 (122906719): cellular tumor antigen p53 [K04451]
- NLK (122906425): serine/threonine-protein kinase NLK [K04468; EC 2.7.11.24]
- TCF7L1 (122915045): transcription factor 7-like 1 isoform X1 [K04490]
- TCF7L2 (122901120): transcription factor 7-like 2 isoform X1 [K04491]
- LEF1 (122889282): lymphoid enhancer-binding factor 1 isoform X1 [K04492]
- CTNNBIP1 (122899428): beta-catenin-interacting protein 1 (inhibitor of beta-catenin and Tcf-4) [K04493]
- CHD8 (122893948): chromodomain-helicase-DNA-binding protein 8 isoform X1 [K04494; EC 5.6.2.-]
- SOX17 (122903963): transcription factor SOX-17 [K04495]
- CTBP2 (122901201): C-terminal-binding protein 2 isoform X1 [K04496; EC 1.1.1.428]
- CTBP1 (122919128): C-terminal-binding protein 1 isoform X1 [K04496; EC 1.1.1.428]
- TLE3 (122894303): groucho [K04497]
- TLE2 (122909894): groucho [K04497]
- TLE6 (122910828): groucho [K04497]
- TLE7 (122913749): groucho [K04497]
- TLE1 (122917670): groucho [K04497]
- TLE4 (122917671): groucho [K04497]
- EP300 (122891583): histone acetyltransferase p300 [K04498; EC 2.3.1.48]
- CREBBP (122895878): CREB-binding protein isoform X1 [K04498; EC 2.3.1.48]
- RUVBL1 (122909142): ruvB-like 1 [K04499; EC 5.6.2.4]
- SMAD4 (122902875): mothers against decapentaplegic homolog 4 isoform X1 [K04501]
- FOSL1 (122913132): fos-related antigen 1 [K04502]
- CCND1 (122913270): G1/S-specific cyclin-D1 [K04503]
- PPARD (122910194): peroxisome proliferator-activated receptor delta [K04504]
- PSEN1 (122893867): presenilin 1 [K04505; EC 3.4.23.-]
- 122896374: E3 ubiquitin-protein ligase SIAH1A-like [K04506; EC 2.3.2.27]
- SIAH1 (122911474): E3 ubiquitin-protein ligase SIAH1 isoform X1 [K04506; EC 2.3.2.27]
- 122913301: LOW QUALITY PROTEIN: calcyclin-binding protein-like [K04507]
- TBL1X (122897357): F-box-like/WD repeat-containing protein TBL1X [K04508]
- TBL1XR1 (122908707): F-box-like/WD repeat-containing protein TBL1XR1 isoform X1 [K04508]
- VANGL1 (122900367): vang-like [K04510]
- VANGL2 (122918351): vang-like [K04510]
- PRICKLE1 (122891385): prickle [K04511]
- PRICKLE3 (122896289): prickle [K04511]
- PRICKLE4 (122907991): prickle [K04511]
- PRICKLE2 (122909292): prickle [K04511]
- DAAM1 (122894185): dishevelled associated activator of morphogenesis [K04512]
- DAAM2 (122907680): dishevelled associated activator of morphogenesis [K04512]
- RHOA (122909429): transforming protein RhoA [K04513]
- CAMK2D (122889234): calcium/calmodulin-dependent protein kinase type II subunit delta isoform X1 [K04515; EC 2.7.11.17]
- CAMK2A (122894107): calcium/calmodulin-dependent protein kinase type II subunit alpha isoform X1 [K04515; EC 2.7.11.17]
- CAMK2G (122900805): calcium/calmodulin-dependent protein kinase type II subunit gamma isoform X1 [K04515; EC 2.7.11.17]
- CAMK2B (122904673): calcium/calmodulin-dependent protein kinase type II subunit beta isoform X1 [K04515; EC 2.7.11.17]
- CELSR1 (122891981): cadherin EGF LAG seven-pass G-type receptor 1 [K04600]
- CELSR2 (122900286): cadherin EGF LAG seven-pass G-type receptor 2 isoform X1 [K04601]
- ROR1 (122900046): inactive tyrosine-protein kinase transmembrane receptor ROR1 isoform X1 [K05122; EC 2.7.10.1]
- ROR2 (122917807): tyrosine-protein kinase transmembrane receptor ROR2 isoform X1 [K05123; EC 2.7.10.1]
- RYK (122908927): tyrosine-protein kinase RYK isoform X1 [K05128; EC 2.7.10.1]
- PLCB3 (122913059): 1-phosphatidylinositol 4,5-bisphosphate phosphodiesterase beta-3 [K05858; EC 3.1.4.11]
- PLCB1 (122916255): 1-phosphatidylinositol 4,5-bisphosphate phosphodiesterase beta-1 isoform X1 [K05858; EC 3.1.4.11]
- PLCB4 (122916256): 1-phosphatidylinositol 4,5-bisphosphate phosphodiesterase beta-4 isoform X1 [K05858; EC 3.1.4.11]
- PPP3R2 (122917394): calcineurin subunit B type 2 [K06268]
- RAC2 (122891553): ras-related C3 botulinum toxin substrate 2 isoform X1 [K07860]
- RAC3 (122905874): ras-related C3 botulinum toxin substrate 3 isoform X1 [K07861]
- GPC4 (122897586): glypican 4 [K08110]
- LGR6 (122918796): leucine-rich repeat-containing G protein-coupled receptor 6 [K08399]
- CSNK1A1 (122894184): casein kinase I isoform X1 [K08957; EC 2.7.11.1]
- 122892502: casein kinase I isoform X1 [K08960; EC 2.7.11.1]
- CCND2 (122892551): G1/S-specific cyclin-D2 isoform X1 [K10151]
- CCND3 (122908116): G1/S-specific cyclin-D3 isoform X1 [K10152]
- BAMBI (122891587): BMP and activin membrane-bound inhibitor [K10162]
- SIRT1 (122900725): NAD-dependent protein deacetylase sirtuin-1 isoform X1 [K11411; EC 2.3.1.286]
- RNF43 (122906529): E3 ubiquitin-protein ligase RNF43 isoform X1 [K15694; EC 2.3.2.27]
- ZNRF3 (122903289): E3 ubiquitin-protein ligase ZNRF3 [K16273; EC 2.3.2.27]
- SOST (122907587): sclerostin [K16834]
- NFATC2 (122915966): nuclear factor of activated T-cells, cytoplasmic 2 [K17332]
- NFATC3 (122911312): nuclear factor of activated T-cells, cytoplasmic 3 isoform X1 [K17333]
- NFATC4 (122893622): nuclear factor of activated T-cells, cytoplasmic 4 isoform X1 [K17334]
- ROCK2 (122915310): rho-associated protein kinase 2 [K17388; EC 2.7.11.39]
- RSPO1 (122898663): R-spondin 1 [K19471]
- INVS (122917408): inversin isoform X1 [K19626]
- PRKCB (122895627): protein kinase C beta type isoform X1 [K19662; EC 2.7.11.13]
- PRKCG (122911685): protein kinase C gamma type [K19663; EC 2.7.11.13]
- NOTUM (122907510): palmitoleoyl-protein carboxylesterase NOTUM [K19882; EC 3.1.1.98]
- ANKRD6 (122904621): ankyrin repeat domain-containing protein 6 isoform X1 [K21435]
- CCN4 (122904286): CCN family member 4 [K22471]
- RSPO2 (122904370): R-spondin 2 [K23097]
- RSPO3 (122906896): R-spondin 3 [K23098]
- RSPO4 (122915609): R-spondin 4 [K23099]
- CBY1 (122891968): protein chibby homolog 1 [K23402]
- CTNND2 (122895928): catenin delta-2 [K23491]
- SMAD3 (122894006): mothers against decapentaplegic homolog 3 isoform X1 [K23605]
- FRZB (122902658): secreted frizzled-related protein 3 [K25481]
- CCDC88C (122893138): protein Daple [K25811]
- APCDD1 (122903039): protein APCDD1 [K25812]
- APCDD1L (122915850): protein APCDD1 [K25812]
- CCAR2 (122889772): cell cycle and apoptosis regulator protein 2 isoform X1 [K25816]
- LZTS2 (122901028): leucine zipper putative tumor suppressor 2 [K26471]
- MCC (122916691): colorectal mutant cancer protein [K26734]
